pyrimidine deoxyribonucleotides de novo biosynthesis I

Organism: Cucumis sativus
Source: CucumberCyc enzyme list, placed on PMN pathways by enzyme name (computationally predicted pathway/genome database)

Steps:
1. UDP + a reduced thioredoxin => dUDP + an oxidized thioredoxin + H2O (EC 1.17.4.1; UDPREDUCT-RXN)
   enzyme: ribonucleoside-diphosphate reductase, encoded by Cucsa.156130, Cucsa.101340
2. ATP + dUDP => ADP + dUTP (EC 2.7.4.6; DUDPKIN-RXN)
   no enzyme is linked to this step in the database
3. dUTP + H2O => H+ + dUMP + diphosphate (EC 3.6.1.23, 3.6.1.9; DUTP-PYROP-RXN)
   no enzyme is linked to this step in the database
4. a 5,10-methylenetetrahydrofolate + dUMP => dTMP + a 7,8-dihydrofolate (EC 2.1.1.45; THYMIDYLATESYN-RXN)
   enzyme: thymidylate synthase, encoded by Cucsa.109460
5. ATP + dTMP => ADP + dTDP (EC 2.7.4.12, 2.7.4.13, 2.7.4.9; DTMPKI-RXN)
   enzyme: dTMP kinase, encoded by Cucsa.135160, Cucsa.096180
6. ATP + dTDP => ADP + dTTP (EC 2.7.4.6; DTDPKIN-RXN)
   no enzyme is linked to this step in the database
7. H2O + CTP => H+ + phosphate + CDP (EC 3.6.1.15; RXN-12195)
   no enzyme is linked to this step in the database
8. CDP + a reduced thioredoxin => dCDP + an oxidized thioredoxin + H2O (EC 1.17.4.1; CDPREDUCT-RXN)
   enzyme: ribonucleoside-diphosphate reductase, encoded by Cucsa.156130, Cucsa.101340
9. ATP + dCDP => ADP + dCTP (EC 2.7.4.6; DCDPKIN-RXN)
   no enzyme is linked to this step in the database

Genes (5): Cucsa.156130, Cucsa.101340, Cucsa.109460, Cucsa.135160, Cucsa.096180

Identifier: PWY-7184
Pathway class: Metabolic Clusters; Pyrimidine Deoxyribonucleotide De Novo Biosynthesis
Part of: superpathway of pyrimidine deoxyribonucleotides de novo biosynthesis; superpathway of pyrimidine deoxyribonucleotides de novo biosynthesis (E. coli)
Evidence in the reference record: experimental

Summary (from the reference record of this pathway):
General Background Pyrimidine and purine nucleoside triphosphates are the activated precursors of DNA and RNA. The pyrimidine deoxyribonucleoside triphosphates dCTP and dTTP are incorporated into DNA while the ribonucleoside triphosphates CTP and UTP are incorporated into RNA. In addition, their diphosphates form activated derivatives of other molecules, such as UDP-α-D-glucose, CMP-3-deoxy-β-D-manno-octulosonate and dTDP-α-D-fucopyranose, for use in biosynthesis of polysaccharides, glycoproteins and phospholipids [PMID 9576794, 12369616, 16024685, 16669783]. In addition to de novo biosynthesis, salvage pathways reutilize exogenous free bases and nucleosides and some of the resulting pyrimidine nucleotides can enter the de novo biosynthesis pathways (see pyrimidine ribonucleosides salvage I, pyrimidine nucleobases salvage I and pyrimidine deoxyribonucleosides salvage). The de novo biosynthetic pathways consume relatively large amounts of high energy phosphate and reducing power, and thus organisms prefer to use salvage pathways when possible. However, the de novo biosynthetic pathways are necessary when exogenous precursors are limiting. In order to conserve resources, the de novo pathways are regulated both by allosteric enzymes and at the gene expression level. These essential, evolutionarily conserved biosynthetic and salvage pathways are found in both prokaryotes and eukaryotes. About This Pathway The pathway shown here illustrates the most common route in which pyrimidine ribonucleotides (CDP and UDP) are converted to their corresponding deoxyribonucleotides, and the DNA-specific thymine deoxyribonucleoside triphosphate dTTP is formed. It is found in archaea, bacteria, fungi, plants and animals. Deoxyribonucleotides are synthesized by reduction of ribonucleotides at the C2' position, which in this pathway is catalyzed by the rate-limiting enzyme EC 1.17.4.1, ribonucleoside-diphosphate reductase. Since this enzyme, which plays a central role in DNA replication and repair, can only perform the reduction of nucleoside-diphosphates, the conversion of the product of de novo biosynthesis, UMP, to a deoxyuridine form requires phosphorylation to UDP followed by reduction to dUDP. Likewise, reduction of the first cytidine-nucleotide that is formed de novo, CTP, to a deoxycytidine form requires dephosphorylation to CDP followed by reduction to dCDP. Formation of the DNA-specific end product dTTP requires reductive methylation of dUMP to dTMP by 5,10-methylenetetrahydropteroyl mono-L-glutamate catalyzed by thymidylate synthase, EC 2.1.1.45 (some organisms have an alternative enzyme, as described in pyrimidine deoxyribonucleotides de novo biosynthesis III). The enzyme only accepts the mono-phosphorylated form dUMP. Thus, the first deoxyuridine nucleotide that is formed, dUDP, needs to be converted to the monophosphate form before it can be reduced/methylated. This is achieved in two steps - phosphorylation to dUTP, followed by the removal of a diphosphate group, resulting in dUMP. Once dTMP is formed, two phosphorylations follow to form dTTP. The first step is catalyzed by the highly specific thymidylate kinase, while the second step is catalyzed by the broad substrate range enzyme nucleoside diphosphate kinase. In organisms that contain the enzyme dCTP deaminase (EC 3.5.4.13"), a second route forms dUMP from dCDP (see pyrimidine deoxyribonucleotides de novo biosynthesis II).
